Galactose metabolism - Skermania pinensis
KEGG pathway spin00052
Organism: Skermania pinensis (Prokaryotes > Bacteria > Actinomycetota > Skermania)
The steps and any description are KEGG's general ones. This genome's genes are matched to them by orthology.
Class: Metabolism > Carbohydrate metabolism

[UDP-Galf biosynthesis, UDP-Glc => UDP-Galf (module M01004, complete in this genome)]
1) UDP-glucose <=> UDP-alpha-D-galactose (R00291, EC 5.1.3.2). Catalysed by UDP-glucose 4-epimerase: KV203_02885, galE (KV203_07565).
2) UDP-alpha-D-galactose <=> UDP-alpha-D-galactofuranose (R00505, EC 5.4.99.9). Catalysed by UDP-galactopyranose mutase: glf (KV203_00795).

[Further reactions]
  D-Galactose <=> alpha-D-Galactose (R10619, EC 5.1.3.3). Catalysed by aldose 1-epimerase: KV203_16235.
  D-Tagatose 6-phosphate <=> D-Tagatose 1,6-bisphosphate. D-Tagatose 6-phosphate + ATP <=> D-Tagatose 1,6-bisphosphate + ADP (R03236, EC 2.7.1.11). Catalysed by ATP-dependent phosphofructokinase / diphosphate-dependent phosphofructokinase: KV203_12495.
  alpha-D-Glucose <=> alpha-D-Glucose 6-phosphate. ATP + alpha-D-Glucose <=> ADP + alpha-D-Glucose 6-phosphate (R01786, EC 2.7.1.2). Catalysed by glucokinase: KV203_06810, KV203_16450.
  alpha-D-Galactosyl-(1->3)-1D-myo-inositol <=> D-Galactose + myo-Inositol. alpha-D-Galactosyl-(1->3)-1D-myo-inositol + H2O <=> myo-Inositol + D-Galactose (R01194, EC 3.2.1.22). Catalysed by alpha-galactosidase: KV203_11290.
  Raffinose => Sucrose. Raffinose + H2O <=> D-Galactose + Sucrose (R01103, EC 3.2.1.22). Catalysed by alpha-galactosidase: KV203_11290.
  Sucrose => D-Glucose + D-Fructose. Sucrose + H2O <=> D-Fructose + D-Glucose (R00801, EC 3.2.1.20). Catalysed by alpha-glucosidase: KV203_05780.
  Melibiose => D-Galactose + D-Glucose. Melibiose + H2O <=> D-Galactose + D-Glucose (R01101, EC 3.2.1.22). Catalysed by alpha-galactosidase: KV203_11290.
  Stachyose => D-Galactose + Raffinose. Stachyose + H2O <=> Raffinose + D-Galactose (R03634, EC 3.2.1.22). Catalysed by alpha-galactosidase: KV203_11290.
  D-Gal alpha 1->6D-Gal alpha 1->6D-Glucose => Melibiose + D-Galactose. D-Gal alpha 1->6D-Gal alpha 1->6D-Glucose + H2O <=> D-Galactose + Melibiose (R05549, EC 3.2.1.22). Catalysed by alpha-galactosidase: KV203_11290.
  D-Glucose 1-phosphate <=> UDP-glucose. UTP + D-Glucose 1-phosphate <=> Diphosphate + UDP-glucose (R00289, EC 2.7.7.9). Catalysed by UTP--glucose-1-phosphate uridylyltransferase: KV203_15135.
  D-Glucose 1-phosphate <=> alpha-D-Glucose 6-phosphate (R00959, EC 5.4.2.2). Catalysed by phosphoglucomutase: pgm (KV203_18040).
  3-beta-D-Galactosyl-sn-glycerol <=> Glycerol + D-Galactose. 3-beta-D-Galactosyl-sn-glycerol + H2O <=> D-Galactose + Glycerol (R01104, EC 3.2.1.22). Catalysed by alpha-galactosidase: KV203_11290.
  Epimelibiose <=> D-Mannose + D-Galactose. Epimelibiose + H2O <=> D-Mannose + D-Galactose (R01329, EC 3.2.1.22). Catalysed by alpha-galactosidase: KV203_11290.
  Melibiitol <=> D-Sorbitol + D-Galactose. Melibiitol + H2O <=> D-Sorbitol + D-Galactose (R02926, EC 3.2.1.22). Catalysed by alpha-galactosidase: KV203_11290.

[Compounds on the reference map, across all species]
UDP-glucose; D-Glucose; UDP-alpha-D-galactose; D-Fructose 6-phosphate; Sucrose; D-Fructose; D-Glucose 1-phosphate; Glycerone phosphate; Glycerol; D-Glyceraldehyde 3-phosphate; D-Galactose; myo-Inositol; D-Mannose; Lactose; alpha-D-Glucose; alpha-D-Galactose 1-phosphate; Raffinose; D-Glyceraldehyde; alpha-D-Glucose 6-phosphate; D-Sorbitol; D-Tagatose; D-Galactonate; alpha-D-Galactose; D-Tagatose 6-phosphate; D-Galactose 6-phosphate; N-Acetyl-D-galactosamine; 2-Dehydro-3-deoxy-D-galactonate; alpha-D-Galactosyl-(1->3)-1D-myo-inositol; 2-Dehydro-3-deoxy-6-phospho-D-galactonate; Stachyose; Galactitol; D-Galactosamine; D-Galactono-1,5-lactone; D-Galactono-1,4-lactone; UDP-alpha-D-galactofuranose; D-Tagatose 1,6-bisphosphate; Lactose 6'-phosphate; Melibiitol; Epimelibiose; 3-beta-D-Galactosyl-sn-glycerol; Melibiose; D-Gal alpha 1->6D-Gal alpha 1->6D-Glucose; Galactan; Galactitol 1-phosphate; N-Acetyl-D-galactosamine 6-phosphate; D-Galactosamine 6-phosphate

[Modules complete in this genome]
  UDP-Galf biosynthesis, UDP-Glc => UDP-Galf (M01004)

[Related pathways]
  Glycolysis / Gluconeogenesis; Pentose phosphate pathway; Pentose and glucuronate interconversions; Fructose and mannose metabolism; Amino sugar and nucleotide sugar metabolism
